Organism: Aquilegia oxysepala
Source: MapMan bin assignment (PLAZA 5.0)

Genes assigned to this bin (1):
- Aqoxy3G03106

MapMan bin: Carbohydrate metabolism > nucleotide sugar biosynthesis > UDP-N-acetylglucosamine biosynthesis > de novo biosynthesis > N-acetylglucosamine-phosphate mutase
Identifier: 3.13.9.1.3
Parent bin: Carbohydrate metabolism > nucleotide sugar biosynthesis > UDP-N-acetylglucosamine biosynthesis > de novo biosynthesis
